# Carbohydrate metabolism

Organism: Arabidopsis thaliana
Source: MapMan bin assignment (MapMan store resource 532)

Carbohydrate metabolism > sucrose metabolism (63):
- PGM2 (Phosphoglucomutase/phosphomannomutase family protein)
- SUS4 (sucrose synthase 4)
- CINV2 (cytosolic invertase 2)
- A/N-InvC (Plant neutral invertase family protein)
- AT3G54270 (sucrose-6F-phosphate phosphohydrolase family protein)
- SUS1 (sucrose synthase 1)
- CWINV2 (cell wall invertase 2)
- INVH (invertase H)
- C/VIF2 (cell wall / vacuolar inhibitor of fructosidase 2)
- A/N-InvB (Plant neutral invertase family protein)
- SUS3 (sucrose synthase 3)
- HKL1 (hexokinase-like 1)
- ATSPS4F (Sucrose-phosphate synthase family protein)
- A/N-InvD (Plant neutral invertase family protein)
- AT5G42740 (Sugar isomerase (SIS) family protein)
- FBA5 (Aldolase superfamily protein)
- HXK2 (hexokinase 2)
- CWINV5 (cell wall invertase 5)
- SUS5 (sucrose synthase 5)
- SPS2F (sucrose phosphate synthase 2F)
- AT1G62660 (Glycosyl hydrolases family 32 protein)
- AT2G31390 (pfkB-like carbohydrate kinase family protein)
- ATBFRUCT1 (Glycosyl hydrolases family 32 protein)
- C/VIF1 (cell wall / vacuolar inhibitor of fructosidase 1)
- APE2 (Glucose-6-phosphate/phosphate translocator-like protein)
- UGP1 (UDP-GLUCOSE PYROPHOSPHORYLASE 1)
- FBA8 (Aldolase superfamily protein)
- AT1G47845 (hexokinase)
- SUT2 (sucrose transporter 2)
- FBP (Inositol monophosphatase family protein)
- cwINV4 (cell wall invertase 4)
- SUS2
- CINV1 (cytosolic invertase 1)
- PGM3 (Phosphoglucomutase/phosphomannomutase family protein)
- A/N-InvF (Plant neutral invertase family protein)
- AT1G06030 (pfkB-like carbohydrate kinase family protein)
- A/N-InvA (Plant neutral invertase family protein)
- AT1G66430 (pfkB-like carbohydrate kinase family protein)
- TPI (triosephosphate isomerase)
- AT1G06020 (pfkB-like carbohydrate kinase family protein)
- UGP2 (UDP-glucose pyrophosphorylase 2)
- AT3G17140 (Plant invertase/pectin methylesterase inhibitor superfamily protein)
- SPS3F (sucrose phosphate synthase 3F)
- SPP1
- SPS1F (sucrose phosphate synthase 1F)
- FRUCT5 (beta-fructofuranosidase 5)
- ATHXK4 (Hexokinase)
- FBA6 (Aldolase superfamily protein)
- FBA7 (Aldolase superfamily protein)
- FBA4 (Aldolase superfamily protein)
- AT2G35840 (Sucrose-6F-phosphate phosphohydrolase family protein)
- SPP2 (sucrose-6F-phosphate phosphohydrolase 2)
- HXK1 (hexokinase 1)
- HKL3 (hexokinase-like 3)
- AT5G51830 (pfkB-like carbohydrate kinase family protein)
- AT3G59480 (pfkB-like carbohydrate kinase family protein)
- SUS6 (sucrose synthase 6)
- cwINV6 (6-&1-fructan exohydrolase)
- ATBETAFRUCT4 (Glycosyl hydrolases family 32 protein)
- HXK3 (hexokinase 3)
- F2KP (fructose-2,6-bisphosphatase)
- INV-E (alkaline/neutral invertase)
- AT4G10260 (pfkB-like carbohydrate kinase family protein)

Carbohydrate metabolism > gluconeogenesis (6):
PCK2, RP1, PPDK, FBP, PCK1, RP2

Carbohydrate metabolism > fermentation (8):
AT5G01320 ADH1 PDC2 PDC3 AT4G17260 AT4G33070 ALDH2B4 ALDH2B7

Carbohydrate metabolism > plastidial glycolysis (15):
AT1G56190 GAPCP-2 PKp3 PDE345 PGK1 PGM PKP-ALPHA ENO1 GAPCP-1 AT1G22170 PKP-BETA1 FBA2 FBA1 TIM PFK5

Carbohydrate metabolism > nucleotide sugar biosynthesis (64):
ARA1, AT1G30540, AT1G74910, AT2G04650, AT3G01010, AT3G42850, AT3G55590, AT4G20460, AT4G30570, AT5G14470, AUD1, AXS1, AXS2, CYT1, DRT101, DUR, FKGP, GAE1, GAE2, GAE3, GAE4, GAE5, GAE6, GalAK, GER1,
GER2, GFAT, GLCAK, GlcNAc1pUT1, GlcNAc1pUT2, GMD1, GNA1, MEE25, MIOX1, MIOX2, MIOX4, MIOX5, MUM4, MUR1, MUR4, NRS/ER, NUDT9, RGP1, RGP2, RGP3, RGP4, RGP5, RHD1, RHM1, RHM3,
UDG4, UGD1, UGD2, UGD3, UGE1, UGE2, UGE3, UGE5, USP, UXS1, UXS3, UXS4, UXS5, UXS6

Carbohydrate metabolism > starch metabolism (49):
CT-BMY, LSF1, AT4G32190, APL1, SS3, AMY3, AT5G39790, AT1G42430, PGLCT, PGM, BAM1, LDA, BAM2, AT5G17523, DPE2, ADG1, ISA3, SS1, SS4, AT3G55760, APL3, APL2, EMB2729, DBE1, RCP1,
AMY1, PWD, BAM4, LSF2, SBE2.1, SEX1, SS2, PHS1, SEX4, AT5G03420, GBSS1, SBE2.2, AT5G65685, PHS2, AMY2, ISA1, MFP1, DPE1, APL4, BAM5, PGI1, BAM6, BMY3, AT1G27070

Carbohydrate metabolism > trehalose metabolism (15):
TPPD, TPS3, TPPF, TPS2, ATTPPA, TPPB, TPPC, TPPG, TPPI, TPS4, TPPJ, TPPE, TRE1, TPS1, TPPH

Carbohydrate metabolism > oligosaccharide metabolism (15):
SIP1 AT3G56310 DIN10 AGAL2 GolS7 AGAL1 GolS3 GolS5 SIP2 GolS10 GolS2 GolS6 STS GolS4 GolS1

Carbohydrate metabolism > sorbitol metabolism (3):
AT2G21250, AT2G21260, AT5G51970

Carbohydrate metabolism > mannose metabolism (7):
AT2G38740 AT1G70820 AT2G21260 DIN9 MEE31 AT2G21250 AT5G17530

Carbohydrate metabolism > galactose metabolism (1):
GALK

Carbohydrate metabolism > ribose metabolism (1):
- AT1G17160 (pfkB-like carbohydrate kinase family protein)

Carbohydrate metabolism > oxidative pentose phosphate pathway (22):
AT1G63290, AT1G64190, AT2G45290, AT3G01850, AT3G02360, AT3G60750, AT5G41670, EMB2024, EMB3119, G6PD1, G6PD2, G6PD3, G6PD4, G6PD5, G6PD6, PGL1, PGL2, PGL4, PGL5, RPI2, RSW10, TRA2

Identifier: 3
Child terms with annotated genes: Carbohydrate metabolism > sucrose metabolism (63); Carbohydrate metabolism > gluconeogenesis (6); Carbohydrate metabolism > fermentation (8); Carbohydrate metabolism > plastidial glycolysis (15); Carbohydrate metabolism > nucleotide sugar biosynthesis (64); Carbohydrate metabolism > starch metabolism (49); Carbohydrate metabolism > trehalose metabolism (15); Carbohydrate metabolism > oligosaccharide metabolism (15); Carbohydrate metabolism > sorbitol metabolism (3); Carbohydrate metabolism > mannose metabolism (7); Carbohydrate metabolism > galactose metabolism (1); Carbohydrate metabolism > ribose metabolism (1); Carbohydrate metabolism > oxidative pentose phosphate pathway (22)
